# Spipo10G0006800 targets

Organism: Spirodela polyrhiza
Source: PlantRegMap
Method: promoter scan with the factor's binding motif, no further support

Genes with the motif in their promoter (114):
Spipo4G0061200, Spipo16G0041700, Spipo0G0156300, Spipo1G0026200, Spipo29G0023200, Spipo7G0033300, Spipo0G0016400, Spipo9G0058700, Spipo5G0067300, Spipo13G0024400, Spipo23G0039900, Spipo1G0101700, Spipo4G0009300, Spipo3G0054100, Spipo4G0045800, Spipo3G0077300, Spipo9G0048400, Spipo1G0068600, Spipo6G0041000, Spipo12G0004900, Spipo14G0038600, Spipo1G0013100, Spipo22G0007500, Spipo31G0005000, Spipo28G0016400,
Spipo23G0022200, Spipo24G0023200, Spipo12G0057500, Spipo9G0024400, Spipo4G0092100, Spipo2G0112400, Spipo2G0020900, Spipo24G0017400, Spipo25G0016000, Spipo7G0007100, Spipo2G0056000, Spipo3G0060700, Spipo0G0001800, Spipo3G0026700, Spipo19G0014700, Spipo2G0022000, Spipo8G0029400, Spipo0G0057800, Spipo20G0020100, Spipo28G0017900, Spipo4G0023600, Spipo10G0037100, Spipo2G0077500, Spipo5G0062700, Spipo4G0108400,
Spipo1G0079600, Spipo24G0002100, Spipo21G0032700, Spipo3G0060300, Spipo16G0022500, Spipo1G0108300, Spipo16G0008400, Spipo9G0048500, Spipo16G0028700, Spipo0G0151600, Spipo32G0008900, Spipo7G0007800, Spipo6G0054100, Spipo22G0007400, Spipo9G0069400, Spipo20G0005500, Spipo5G0053500, Spipo3G0024600, Spipo11G0056200, Spipo5G0047200, Spipo15G0025500, Spipo13G0045500, Spipo23G0031800, Spipo2G0027300, Spipo25G0016400,
Spipo1G0104100, Spipo3G0084000, Spipo3G0062500, Spipo15G0003900, Spipo12G0033600, Spipo2G0038400, Spipo10G0034500, Spipo7G0069600, Spipo4G0064400, Spipo12G0032200, Spipo11G0002200, Spipo4G0030100, Spipo8G0003400, Spipo30G0013200, Spipo8G0046300, Spipo21G0022100, Spipo14G0004500, Spipo0G0006300, Spipo12G0017000, Spipo3G0071100, Spipo4G0089100, Spipo0G0151100, Spipo7G0007900, Spipo21G0042100, Spipo6G0059400,
Spipo8G0003500, Spipo12G0033200, Spipo12G0059500, Spipo6G0041600, Spipo0G0067000, Spipo2G0102700, Spipo0G0062900, Spipo10G0042400, Spipo12G0004400, Spipo8G0024000, Spipo16G0028600, Spipo8G0036500, Spipo21G0015800, Spipo16G0011800
